Pathway: Lipoic acid metabolism - Pseudomyxococcus hansupus
KEGG pathway mym00785
Organism: Pseudomyxococcus hansupus (Prokaryotes > Bacteria > Myxococcota > Pseudomyxococcus)
Derived from the reference map by orthology, which does not show that the pathway is active here.
Only part of this genome's gene assignments is listed here.
Class: Metabolism > Metabolism of cofactors and vitamins

Pyruvate oxidation, pyruvate => acetyl-CoA (module M00307, complete in this genome)
Step 1: Pyruvate + Thiamin diphosphate => 2-(alpha-Hydroxyethyl)thiamine diphosphate. Pyruvate + Thiamin diphosphate <=> 2-(alpha-Hydroxyethyl)thiamine diphosphate + CO2 (R00014, EC 1.2.4.1). Catalysed by pyruvate dehydrogenase E1 component subunit alpha: A176_004364; pyruvate dehydrogenase E1 component subunit beta: A176_004363.
Step 2: 2-(alpha-Hydroxyethyl)thiamine diphosphate + Enzyme N6-(lipoyl)lysine <=> [Dihydrolipoyllysine-residue acetyltransferase] S-acetyldihydrolipoyllysine + Thiamin diphosphate (R03270, EC 1.2.4.1). Catalysed by pyruvate dehydrogenase E1 component subunit alpha: A176_004364; pyruvate dehydrogenase E1 component subunit beta: A176_004363.
Step 3: [Dihydrolipoyllysine-residue acetyltransferase] S-acetyldihydrolipoyllysine => Acetyl-CoA + Enzyme N6-(dihydrolipoyl)lysine. Acetyl-CoA + Enzyme N6-(dihydrolipoyl)lysine <=> CoA + [Dihydrolipoyllysine-residue acetyltransferase] S-acetyldihydrolipoyllysine (R02569, EC 2.3.1.12). Catalysed by pyruvate dehydrogenase E2 component (dihydrolipoyllysine-residue acetyltransferase): A176_002684, A176_004362.
- Alternative to steps 1-3: Pyruvate => Acetyl-CoA. Pyruvate + CoA + NAD+ <=> Acetyl-CoA + CO2 + NADH + H+ (R00209, EC 1.2.1.104). Catalysed by pyruvate dehydrogenase E1 component subunit alpha: A176_004364; pyruvate dehydrogenase E1 component subunit beta: A176_004363; dihydrolipoyl dehydrogenase: A176_002681; pyruvate dehydrogenase E2 component (dihydrolipoyllysine-residue acetyltransferase): A176_002684, A176_004362.
Step 4: Enzyme N6-(dihydrolipoyl)lysine <=> Enzyme N6-(lipoyl)lysine. Enzyme N6-(dihydrolipoyl)lysine + NAD+ <=> Enzyme N6-(lipoyl)lysine + NADH + H+ (R07618, EC 1.8.1.4). Catalysed by dihydrolipoyl dehydrogenase: A176_002681.

Lipoic acid biosynthesis, plants and bacteria, octanoyl-ACP => dihydrolipoyl-E2/H (module M00881, complete in this genome)
Step 1: Octanoyl-[acp] => [Lipoyl-carrier protein E2]-N6-octanoyl-L-lysine. Octanoyl-[acp] + Lipoyl-carrier protein E2 <=> [Lipoyl-carrier protein E2]-N6-octanoyl-L-lysine + Acyl-carrier protein (R12427, EC 2.3.1.181). Catalysed by lipoyl(octanoyl) transferase: A176_002686.
Step 2: [Lipoyl-carrier protein E2]-N6-octanoyl-L-lysine => Enzyme N6-(dihydrolipoyl)lysine. [Lipoyl-carrier protein E2]-N6-octanoyl-L-lysine + [Fe-S] cluster scaffold protein carrying a [4Fe-4S]2+ cluster + 2 S-Adenosyl-L-methionine + 2 Reduced [2Fe-2S] ferredoxin + 8 H+ <=> Enzyme N6-(dihydrolipoyl)lysine + [Fe-S] cluster scaffold protein + 2 Hydrogen sulfide + 4 Fe2+ + 2 L-Methionine + 2 5'-Deoxyadenosine + 2 Oxidized [2Fe-2S] ferredoxin (R12423, EC 2.8.1.8). Catalysed by lipoyl synthase: A176_002683.
Step 3: From the substrate of step 1: Octanoyl-[acp] => [Glycine cleavage system H]-N6-octanoyl-L-lysine. Octanoyl-[acp] + Glycine cleavage system H <=> [Glycine cleavage system H]-N6-octanoyl-L-lysine + Acyl-carrier protein (R12428, EC 2.3.1.181). Catalysed by lipoyl(octanoyl) transferase: A176_002686.
Step 4: [Glycine cleavage system H]-N6-octanoyl-L-lysine => Dihydrolipoylprotein. [Glycine cleavage system H]-N6-octanoyl-L-lysine + [Fe-S] cluster scaffold protein carrying a [4Fe-4S]2+ cluster + 2 S-Adenosyl-L-methionine + 2 Reduced [2Fe-2S] ferredoxin + 8 H+ <=> Dihydrolipoylprotein + [Fe-S] cluster scaffold protein + 2 Hydrogen sulfide + 4 Fe2+ + 2 L-Methionine + 2 5'-Deoxyadenosine + 2 Oxidized [2Fe-2S] ferredoxin (R12424, EC 2.8.1.8). Catalysed by lipoyl synthase: A176_002683.

Glycine cleavage system (module M00621, complete in this genome)
Step 1: Glycine + Lipoylprotein <=> [Protein]-S8-aminomethyldihydrolipoyllysine + CO2 (R03425, EC 1.4.4.2). Catalysed by glycine cleavage system P protein (glycine dehydrogenase): A176_003963.
Step 2: [Protein]-S8-aminomethyldihydrolipoyllysine + Tetrahydrofolate <=> Dihydrolipoylprotein + 5,10-Methylenetetrahydrofolate + Ammonia (R04125, EC 2.1.2.10). Catalysed by glycine cleavage system T protein (aminomethyltransferase): A176_003965.
Step 3: Dihydrolipoylprotein <=> Lipoylprotein. Dihydrolipoylprotein + NAD+ <=> Lipoylprotein + NADH + H+ (R03815, EC 1.8.1.4). Catalysed by dihydrolipoyl dehydrogenase: A176_002681.
Step 4: From the substrate of step 2: Glycine + Tetrahydrofolate => Ammonia + 5,10-Methylenetetrahydrofolate. Glycine + Tetrahydrofolate + NAD+ <=> 5,10-Methylenetetrahydrofolate + Ammonia + CO2 + NADH + H+ (R01221, EC 1.4.1.27). Catalysed by glycine cleavage system P protein (glycine dehydrogenase): A176_003963; dihydrolipoyl dehydrogenase: A176_002681; glycine cleavage system T protein (aminomethyltransferase): A176_003965; glycine cleavage system H protein: A176_003964.

Further reactions
- 2-Oxoglutarate + Thiamin diphosphate => 3-Carboxy-1-hydroxypropyl-ThPP. 2-Oxoglutarate + Thiamin diphosphate <=> 3-Carboxy-1-hydroxypropyl-ThPP + CO2 (R00621, EC 1.2.4.2). Catalysed by 2-oxoglutarate dehydrogenase E1 component: A176_000861.
- 3-Carboxy-1-hydroxypropyl-ThPP + Enzyme N6-(lipoyl)lysine <=> [Dihydrolipoyllysine-residue succinyltransferase] S-succinyldihydrolipoyllysine + Thiamin diphosphate (R03316, EC 1.2.4.2). Catalysed by 2-oxoglutarate dehydrogenase E1 component: A176_000861.
- Links Thiamin diphosphate + 3-Methyl-2-oxobutanoic acid and 2-Methyl-1-hydroxypropyl-ThPP. 3-Methyl-2-oxobutanoic acid + Thiamin diphosphate <=> 2-Methyl-1-hydroxypropyl-ThPP + CO2 (R07599, EC 1.2.4.4). Catalysed by 2-oxoisovalerate dehydrogenase E1 component subunit alpha: A176_002333; 2-oxoisovalerate dehydrogenase E1 component subunit beta: A176_002332.
- Links 2-Methyl-1-hydroxypropyl-ThPP + Enzyme N6-(lipoyl)lysine and Thiamin diphosphate + [Dihydrolipoyllysine-residue (2-methylpropanoyl)transferase] S-(2-methylpropanoyl)dihydrolipoyllysine. 2-Methyl-1-hydroxypropyl-ThPP + Enzyme N6-(lipoyl)lysine <=> [Dihydrolipoyllysine-residue (2-methylpropanoyl)transferase] S-(2-methylpropanoyl)dihydrolipoyllysine + Thiamin diphosphate (R07600, EC 1.2.4.4). Catalysed by 2-oxoisovalerate dehydrogenase E1 component subunit alpha: A176_002333; 2-oxoisovalerate dehydrogenase E1 component subunit beta: A176_002332.
- Links Thiamin diphosphate + 4-Methyl-2-oxopentanoate and 3-Methyl-1-hydroxybutyl-ThPP. 4-Methyl-2-oxopentanoate + Thiamin diphosphate <=> 3-Methyl-1-hydroxybutyl-ThPP + CO2 (R07601, EC 1.2.4.4). Catalysed by 2-oxoisovalerate dehydrogenase E1 component subunit alpha: A176_002333; 2-oxoisovalerate dehydrogenase E1 component subunit beta: A176_002332.
- Links 3-Methyl-1-hydroxybutyl-ThPP + Enzyme N6-(lipoyl)lysine and Thiamin diphosphate + [Dihydrolipoyllysine-residue (2-methylpropanoyl)transferase] S-(3-methylbutanoyl)dihydrolipoyllysine. 3-Methyl-1-hydroxybutyl-ThPP + Enzyme N6-(lipoyl)lysine <=> [Dihydrolipoyllysine-residue (2-methylpropanoyl)transferase] S-(3-methylbutanoyl)dihydrolipoyllysine + Thiamin diphosphate (R07602, EC 1.2.4.4). Catalysed by 2-oxoisovalerate dehydrogenase E1 component subunit alpha: A176_002333; 2-oxoisovalerate dehydrogenase E1 component subunit beta: A176_002332.
- Links Thiamin diphosphate + (S)-3-Methyl-2-oxopentanoic acid and 2-Methyl-1-hydroxybutyl-ThPP. (S)-3-Methyl-2-oxopentanoic acid + Thiamin diphosphate <=> 2-Methyl-1-hydroxybutyl-ThPP + CO2 (R07603, EC 1.2.4.4). Catalysed by 2-oxoisovalerate dehydrogenase E1 component subunit alpha: A176_002333; 2-oxoisovalerate dehydrogenase E1 component subunit beta: A176_002332.
- Links 2-Methyl-1-hydroxybutyl-ThPP + Enzyme N6-(lipoyl)lysine and Thiamin diphosphate + [Dihydrolipoyllysine-residue (2-methylpropanoyl)transferase] S-(2-methylbutanoyl)dihydrolipoyllysine. 2-Methyl-1-hydroxybutyl-ThPP + Enzyme N6-(lipoyl)lysine <=> [Dihydrolipoyllysine-residue (2-methylpropanoyl)transferase] S-(2-methylbutanoyl)dihydrolipoyllysine + Thiamin diphosphate (R07604, EC 1.2.4.4). Catalysed by 2-oxoisovalerate dehydrogenase E1 component subunit alpha: A176_002333; 2-oxoisovalerate dehydrogenase E1 component subunit beta: A176_002332.
- [Dihydrolipoyllysine-residue succinyltransferase] S-glutaryldihydrolipoyllysine => Enzyme N6-(dihydrolipoyl)lysine + Glutaryl-CoA. Glutaryl-CoA + Enzyme N6-(dihydrolipoyl)lysine <=> CoA + [Dihydrolipoyllysine-residue succinyltransferase] S-glutaryldihydrolipoyllysine (R02571, EC 2.3.1.61). Catalysed by 2-oxoglutarate dehydrogenase E2 component (dihydrolipoamide succinyltransferase): A176_000860.
- [Dihydrolipoyllysine-residue succinyltransferase] S-succinyldihydrolipoyllysine => Succinyl-CoA + Enzyme N6-(dihydrolipoyl)lysine. Succinyl-CoA + Enzyme N6-(dihydrolipoyl)lysine <=> CoA + [Dihydrolipoyllysine-residue succinyltransferase] S-succinyldihydrolipoyllysine (R02570, EC 2.3.1.61). Catalysed by 2-oxoglutarate dehydrogenase E2 component (dihydrolipoamide succinyltransferase): A176_000860.

Modules complete in this genome
- Glycine cleavage system (M00621)
- Pyruvate oxidation, pyruvate => acetyl-CoA (M00307)
- Lipoic acid biosynthesis, plants and bacteria, octanoyl-ACP => dihydrolipoyl-E2/H (M00881)
